A KEGG organism pathway
Organism: Macrococcus psychrotolerans (Prokaryotes > Bacteria > Bacilli > Macrococcus)
Genes are placed on KEGG's reference pathway by orthology. The organism may not use every step.
Only part of this genome's gene assignments is listed here.

## Reaction sequence 1 (genes listed for only part of it)
1) Acetyl-CoA + Oxaloacetate <=> Citrate. Citrate + CoA <=> Acetyl-CoA + H2O + Oxaloacetate (R00351, EC 2.3.3.5). Catalysed by 2-methylcitrate synthase: QA539_07130.
2) Citrate <=> cis-Aconitate. Citrate <=> cis-Aconitate + H2O (R01325, EC 4.2.1.3). Catalysed by aconitate hydratase A / 2-methylisocitrate dehydratase: acnA (QA539_05165).
3) cis-Aconitate <=> Isocitrate. Isocitrate <=> cis-Aconitate + H2O (R01900, EC 4.2.1.3). Catalysed by aconitate hydratase A / 2-methylisocitrate dehydratase: acnA.
4) Isocitrate => Glyoxylate. Reaction R00479.
5) Acetyl-CoA + Glyoxylate => (S)-Malate. Reaction R00472 or R00473 then R10612.
6) (S)-Malate <=> Oxaloacetate. (S)-Malate + NAD+ <=> Oxaloacetate + NADH + H+ (R00342, EC 1.1.1.37). Catalysed by malate dehydrogenase: mdh (QA539_07120).

## Further reactions
- 2-Phosphoglycolate => Glycolate. 2-Phosphoglycolate + H2O <=> Glycolate + Orthophosphate (R01334, EC 3.1.3.18). Catalysed by phosphoglycolate phosphatase: QA539_08895, QA539_09965.
- Hydrogen peroxide => Oxygen. 2 Hydrogen peroxide <=> Oxygen + 2 H2O (R00009, EC 1.11.1.6). Catalysed by catalase: QA539_00380, QA539_00495.
- Glycine => L-Serine. 5,10-Methylenetetrahydrofolate + Glycine + H2O <=> Tetrahydrofolate + L-Serine (R00945, EC 2.1.2.1). Catalysed by glycine hydroxymethyltransferase: glyA (QA539_09505).
- Glycine => Ammonia. Glycine + Tetrahydrofolate + NAD+ <=> 5,10-Methylenetetrahydrofolate + Ammonia + CO2 + NADH + H+ (R01221, EC 1.4.1.27). Catalysed by glycine cleavage system P protein (glycine dehydrogenase) subunit 1: gcvPA (QA539_06130); dihydrolipoyl dehydrogenase: lpdA (QA539_01590), lpdA (QA539_03935); glycine cleavage system T protein (aminomethyltransferase): gcvT (QA539_06135); glycine cleavage system H protein: gcvH (QA539_02980).
- Formate <=> CO2. Formate + NAD+ <=> H+ + CO2 + NADH (R00519, EC 1.17.1.9). Catalysed by formate dehydrogenase major subunit: fdhF (QA539_03980).
- L-Glutamate => L-Glutamine. ATP + L-Glutamate + Ammonia <=> ADP + Orthophosphate + L-Glutamine (R00253, EC 6.3.1.2). Catalysed by glutamine synthetase: glnA (QA539_04975).
- D-Glycerate => 2-Phospho-D-glycerate. D-Glycerate + ATP <=> 2-Phospho-D-glycerate + ADP (R08572, EC 2.7.1.165). Catalysed by glycerate 2-kinase: QA539_02735.
- Acetate => Acetyl-CoA. ATP + Acetate + CoA <=> AMP + Diphosphate + Acetyl-CoA (R00235, EC 6.2.1.1). Catalysed by acetyl-CoA synthetase: acsA (QA539_07335).
- N-Formylderivatives => Formate. Formamide + H2O <=> Formate + Ammonia (R00524, EC 3.5.1.49). Catalysed by formamidase: QA539_07865.

Name of this pathway: Glyoxylate and dicarboxylate metabolism - Macrococcus psychrotolerans
KEGG pathway mpsh00630
Class: Metabolism > Carbohydrate metabolism
